Path2Models BMID000000141329: Glycosphingolipid biosynthesis - ganglio series
Organism: Nectria haematococca (strain 77-13-4 / ATCC MYA-4622 / FGSC 9596 / MPVI)
2 reactions and 3 genes.
The model assigns no subsystems; reactions are grouped by the KEGG pathway of their KEGG reaction, so a group may be only a fragment of its pathway. Arrows are two-way because the pipeline did not curate directions.

- H(+) + UDP + beta-D-GalNAc-(1->4)-[alpha-Neu5Ac-(2->3)]-beta-D-Gal-(1->4)-beta-D-Glc-(1<->1')-Cer <-> UDP-N-acetyl-alpha-D-galactosamine + alpha-N-acetylneuraminyl-(2->3)-alpha-D-galactosyl-(1->4)-beta-D-glucosyl-(1<->1)-ceramide in the intracellular. (N-Acetylneuraminyl)-galactosylglucosylceramide N-acetylgalactosaminyltransferase (EC 2.4.1.165, 2.4.1.92), encoded by NECHADRAFT_105798 or NECHADRAFT_50509 or NECHADRAFT_89921.
- H2O + beta-D-GalNAc-(1->4)-[alpha-Neu5Ac-(2->3)]-beta-D-Gal-(1->4)-beta-D-Glc-(1<->1')-Cer <-> N-acetyl-D-galactosamine + alpha-N-acetylneuraminyl-(2->3)-alpha-D-galactosyl-(1->4)-beta-D-glucosyl-(1<->1)-ceramide in the intracellular. N-Acetyl-D-galactosaminyl-(N-acetylneuraminyl)-D-galactosyl-D- glucosylceramide N-acetylhexosaminohydrolase (EC 3.2.1.52), encoded by NECHADRAFT_105798 or NECHADRAFT_50509 or NECHADRAFT_89921.

Genes: NECHADRAFT_105798, NECHADRAFT_50509, NECHADRAFT_89921